Methylglyoxal degradation in Glaciimonas soli

Class: Secondary metabolite metabolism. Proteins placed by automatic annotation (unreviewed entries).

Sub-pathway: (R)-lactate from methylglyoxal
Step 2 of 2: hydroxyacylglutathione hydrolase (EC 3.1.2.6). Genes: gloB (GEV47_03690, A0A843YQM0)
  an S-(2-hydroxyacyl)glutathione + H2O = a 2-hydroxy carboxylate + glutathione + H(+) [RHEA:21864]
